N-acetylmuramate degradation in Puia dinghuensis

Class: Amino-sugar metabolism. Proteins placed by automatic annotation (unreviewed entries).

Member: N-acetylmuramic acid 6-phosphate etherase (EC 4.2.1.126). Genes: murQ (GCM10011511_13630, A0A8J2UAX3)
  N-acetyl-D-muramate 6-phosphate + H2O = N-acetyl-D-glucosamine 6-phosphate + (R)-lactate [RHEA:26410]
